Phosphatidylcholine biosynthesis in Ictalurus furcatus

Class: Phospholipid metabolism. Proteins placed by automatic annotation (unreviewed entries).

Member: phosphatidylethanolamine N-methyltransferase (EC 2.1.1.17); phosphatidyl-N-methylethanolamine N-methyltransferase (EC 2.1.1.71). Genes: PEMT (E3TDN0)
  a 1,2-diacyl-sn-glycero-3-phosphoethanolamine + S-adenosyl-L-methionine = a 1,2-diacyl-sn-glycero-3-phospho-N-methylethanolamine + S-adenosyl-L-homocysteine + H(+) [RHEA:11164]
  a 1,2-diacyl-sn-glycero-3-phospho-N-methylethanolamine + S-adenosyl-L-methionine = a 1,2-diacyl-sn-glycero-3-phospho-N,N-dimethylethanolamine + S-adenosyl-L-homocysteine + H(+) [RHEA:32735]
  a 1,2-diacyl-sn-glycero-3-phospho-N,N-dimethylethanolamine + S-adenosyl-L-methionine = a 1,2-diacyl-sn-glycero-3-phosphocholine + S-adenosyl-L-homocysteine + H(+) [RHEA:32739]
  1,2-di-(9Z-octadecenoyl)-sn-glycero-3-phospho-N-methylethanolamine + S-adenosyl-L-methionine = 1,2-di-(9Z-octadecenoyl)-sn-glycero-3-phospho-N,N-dimethylethanolamine + S-adenosyl-L-homocysteine + H(+) [RHEA:46112]
  1,2-di-(9Z,12Z,15Z-octadecatrienoyl)-sn-glycero-3-phospho-N-methylethanolamine + S-adenosyl-L-methionine = 1,2-di-(9Z,12Z,15Z-octadecatrienoyl)-sn-glycero-3-phospho-N,N-dimethylethanolamine + S-adenosyl-L-homocysteine + H(+) [RHEA:70755]
  1,2-di-(9Z,12Z,15Z-octadecatrienoyl)-sn-glycero-3-phosphoethanolamine + S-adenosyl-L-methionine = 1,2-di-(9Z,12Z,15Z-octadecatrienoyl)-sn-glycero-3-phospho-N-methylethanolamine + S-adenosyl-L-homocysteine + H(+) [RHEA:70751]
  1,2-di-(9Z,12Z-octadecadienoyl)-sn-glycero-3-phospho-N-methylethanolamine + S-adenosyl-L-methionine = 1,2-di-(9Z,12Z-octadecadienoyl)-sn-glycero-3-phospho-N,N-dimethylethanolamine + S-adenosyl-L-homocysteine + H(+) [RHEA:70743]
  1-hexadecanoyl-2-(4Z,7Z,10Z,13Z,16Z,19Z-docosahexaenoyl)-sn-glycero-3-phospho-N-methylethanolamine + S-adenosyl-L-methionine = 1-hexadecanoyl-2-(4Z,7Z,10Z,13Z,16Z,19Z-docosahexaenoyl)-sn-glycero-3-phospho-N,N-dimethylethanolamine + S-adenosyl-L-homocysteine + H(+) [RHEA:70767]
  1,2-di-(9Z,12Z-octadecadienoyl)-sn-glycero-3-phospho-N,N-dimethylethanolamine + S-adenosyl-L-methionine = 1,2-di-(9Z,12Z-octadecadienoyl)-sn-glycero-3-phosphocholine + S-adenosyl-L-homocysteine + H(+) [RHEA:70747]
  1,2-di-(9Z-octadecenoyl)-sn-glycero-3-phospho-N,N-dimethylethanolamine + S-adenosyl-L-methionine = 1,2-di-(9Z-octadecenoyl)-sn-glycero-3-phosphocholine + S-adenosyl-L-homocysteine + H(+) [RHEA:70623]
  1-hexadecanoyl-2-(4Z,7Z,10Z,13Z,16Z,19Z-docosahexaenoyl)-sn-glycero-3-phosphoethanolamine + S-adenosyl-L-methionine = 1-hexadecanoyl-2-(4Z,7Z,10Z,13Z,16Z,19Z-docosahexaenoyl)-sn-glycero-3-phospho-N-methylethanolamine + S-adenosyl-L-homocysteine + H(+) [RHEA:70763]
  1-hexadecanoyl-2-(4Z,7Z,10Z,13Z,16Z,19Z-docosahexaenoyl)-sn-glycero-3-phospho-N,N-dimethylethanolamine + S-adenosyl-L-methionine = 1-hexadecanoyl-2-(4Z,7Z,10Z,13Z,16Z,19Z-docosahexaenoyl)-sn-glycero-3-phosphocholine + S-adenosyl-L-homocysteine + H(+) [RHEA:70771]
  1,2-di-(9Z-octadecenoyl)-sn-glycero-3-phosphoethanolamine + S-adenosyl-L-methionine = 1,2-di-(9Z-octadecenoyl)-sn-glycero-3-phospho-N-methylethanolamine + S-adenosyl-L-homocysteine + H(+) [RHEA:70619]
  1,2-di-(9Z,12Z-octadecadienoyl)-sn-glycero-3-phosphoethanolamine + S-adenosyl-L-methionine = 1,2-di-(9Z,12Z-octadecadienoyl)-sn-glycero-3-phospho-N-methylethanolamine + S-adenosyl-L-homocysteine + H(+) [RHEA:70739]
  1,2-di-(9Z,12Z,15Z-octadecatrienoyl)-sn-glycero-3-phospho-N,N-dimethylethanolamine + S-adenosyl-L-methionine = 1,2-di-(9Z,12Z,15Z-octadecatrienoyl)-sn-glycero-3-phosphocholine + S-adenosyl-L-homocysteine + H(+) [RHEA:70759]
